Pathway: Vancomycin resistance - Salipiger profundus
KEGG pathway tpro01502
Organism: Salipiger profundus (Prokaryotes > Bacteria > Alphaproteobacteria > Salipiger)
Projected from a reference pathway through KEGG orthologs, so not all of it need apply to this organism.
Class: Human Diseases > Drug resistance: antimicrobial

Vancomycin (VCM) is a glycopeptide antibiotic agent that inhibits the synthesis of peptidolgycan in the production of bacterial cell walls. It is active in most Gram-positive bacteria and acts by binding to the D-Ala-D-Ala C-terminus of pentapeptide, thus blocking the addition of subunits to the peptidoglycan backbone. The resistance to VCM was first described among enterococci in the late 1980s in Europe. Subsequently, vancomycin-resistant enteococci (VRE) have been observed in many countries. The genes encoding resistance are carried on plasmids that can tranfer themselves from cell to cell and on tranponsons that can jump from plamids to the chromosome. Up to now, at least six resistance operon types are characterized, namely VanA, VanB, VanC, VanD, VanE and VanG. The VanA and VanB operons are detected on plasmids or in the chromosome, whereas the rest are found in the chromosome. In addition, Streptomyces, which is non-pathogenic, non-glycopeptide-producing actinomycete, also shows high-level resistance to VCM. In Streptomyces, novel genes (vanK and vanJ) are characterized with no counterparts found in the resistance clusters of pathogenic bacteria. The expression of vancomycin resistance pathway is induced by the VanS-VanR two component system, and D-Ala-D-Lac or D-Ala-D-Ser dipsipeptides are formed in place of D-Ala-D-Ala dipeptide. Thus, VCM cannot bind to pentadepsipeptide[D-Lac] or pentadepsipeptide[D-Ser]. The D-Ala-D-Lac variation shows high levels of resistance to VCM, especially in VanA type, wheras the D-Ala-D-Ser variation shows low levels of resistance. The modified pepidoglycan can interact with cross-linking enzymes (PBPs), thus cell wall is successfully formed.

Genes:
* Ga0080559_TMP4926: D-alanine-D-alanine ligase [K01921; EC 6.3.2.4]
* Ga0080559_TMP4326: alanine racemase [K01775; EC 5.1.1.1]
* Ga0080559_TMP4937: UDP-N-acetylmuramoyl-tripeptide--D-alanyl-D-alanine ligase [K01929; EC 6.3.2.10]
* Ga0080559_TMP4936: Phospho-N-acetylmuramoyl-pentapeptide-transferase [K01000; EC 2.7.8.13]
* Ga0080559_TMP4930: UDP-N-acetylglucosamine--N-acetylmuramyl-(pentapeptide) pyrophosphoryl-undecaprenol N-acetylglucosamine transferase [K02563; EC 2.4.1.227]
